# Flagellar assembly - Nitrosospira multiformis
KEGG pathway nmu02040
Organism: Nitrosospira multiformis (Prokaryotes > Bacteria > Betaproteobacteria > Nitrosospira)
The steps and any description are KEGG's general ones. This genome's genes are matched to them by orthology.
Class: Cellular Processes > Cell motility

Genes:
- Nmul_A1344: flagellar hook-basal body complex protein (FliE) [K02408]
- Nmul_A1345: flagellar M-ring protein FliF [K02409]
- Nmul_A1346: flagellar motor switch protein FliG [K02410]
- Nmul_A1347: Flagellar assembly protein FliH [K02411]
- Nmul_A1348: ATPase FliI/YscN [K02412; EC 7.4.2.8]
- Nmul_A1349: Flagellar FliJ related protein [K02413]
- Nmul_A1350: Flagellar hook-length control protein [K02414]
- Nmul_A1351: Flagellar basal body-associated protein FliL [K02415]
- Nmul_A1352: flagellar motor switch protein FliM [K02416]
- Nmul_A1353: Surface presentation of antigens (SPOA) protein [K02417]
- Nmul_A1354: Flagellar biosynthesis protein, FliO [K02418]
- Nmul_A1355: flagellar biosynthetic protein FliP [K02419]
- Nmul_A1356: flagellar biosynthetic protein FliQ [K02420]
- Nmul_A1357: flagellar biosynthetic protein FliR [K02421]
- Nmul_A1310: flagellar biosynthesis protein FlhA [K02400]
- Nmul_A1309: flagellar biosynthetic protein FlhB [K02401]
- Nmul_A1318: flagellar protein FlgA [K02386]
- Nmul_A1321: flagellar basal-body rod protein FlgB [K02387]
- Nmul_A1322: flagellar basal-body rod protein FlgC [K02388]
- Nmul_A1323: Flagellar hook capping protein [K02389]
- Nmul_A1324: conserved hypothetical protein [K02390]
- Nmul_A1325: conserved hypothetical protein [K02391]
- Nmul_A1326: conserved hypothetical protein [K02392]
- Nmul_A1327: Flagellar L-ring protein [K02393]
- Nmul_A1328: Flagellar P-ring protein [K02394]
- Nmul_A1329: Mannosyl-glycoprotein endo-beta-N-acetylglucosamidase [K02395]
- Nmul_A1330: conserved hypothetical protein [K02396]
- Nmul_A1331: Flagellin-like protein [K02397]
- Nmul_A1337: Flagellin-like protein [K02406]
- Nmul_A1339: flagellar hook-associated 2-like protein [K02407]
- Nmul_A1340: flagellar protein FliS [K02422]
- Nmul_A1341: flagellar protein FliT [K02423]
- Nmul_A1307: probable chemotaxis (motility protein A) transmembrane [K02556]
- Nmul_A1314: MotA/TolQ/ExbB proton channel [K02556]
- Nmul_A1308: OmpA/MotB [K02557]
- Nmul_A1315: OmpA/MotB [K02557]
- Nmul_A1317: anti-sigma-28 factor, FlgM [K02398]
- Nmul_A1316: FlgN [K02399]
- Nmul_A2057: RNA polymerase, sigma 70 subunit, RpoD [K03086]
- Nmul_A1305: Flagellar transcriptional activator [K02403]
- Nmul_A1306: Flagellar transcriptional activator FlhC [K02402]
- Nmul_A0084: RNA polymerase, sigma 54 subunit, RpoN/SigL [K03092]
- Nmul_A1313: RNA polymerase, sigma 28 subunit, SigD/FliA/WhiG [K02405]
